# Cellular respiration > oxidative phosphorylation > NADH dehydrogenase complex > assembly > assembly factor (NDUFAF2)

Organism: Solanum lycopersicum
Source: MapMan bin assignment (MapMan store resource 539)

Genes assigned to this bin (1):
- LOC101246449 (uncharacterized LOC101246449)

Identifier: 2.4.1.5.3
Parent bin: Cellular respiration > oxidative phosphorylation > NADH dehydrogenase complex > assembly
